XMP biosynthesis via salvage pathway in Brucella daejeonensis

Class: Purine metabolism. Proteins placed by automatic annotation (unreviewed entries).

Sub-pathway: XMP from xanthine
Step 1 of 1: xanthine phosphoribosyltransferase (EC 2.4.2.22); hypoxanthine phosphoribosyltransferase (EC 2.4.2.8). Genes: gpt (FHS76_003360, A0A7W9EP64)
  XMP + diphosphate = xanthine + 5-phospho-alpha-D-ribose 1-diphosphate [RHEA:10800]
  IMP + diphosphate = hypoxanthine + 5-phospho-alpha-D-ribose 1-diphosphate [RHEA:17973]
  GMP + diphosphate = guanine + 5-phospho-alpha-D-ribose 1-diphosphate [RHEA:25424]
